methylaspartate cycle in Chlorella ohadii
Subsystem of Chlorella Ohadii GEM (fayazsoleymani/c_ohadii_GEM), a genome-scale metabolic model of Chlorella ohadii. It holds 12 reactions and 22 genes.

reaction | equation | compartment | EC | gene rule | PMID
glutamate dehydrogenase (NAD-dependent);NAD-dependent glutamate dehydrogenase | H2O + NAD+ + L-glutamate -> H+ + NADH + ammonium + 2-oxoglutarate | chloroplast | 1.4.1.2 | KAI7842958.1 | -
malate dehydrogenase;malate dehydrogenase (NAD-linked);malate dehydrogenase (NAD) | oxaloacetate + H+ + NADH -> (S)-malate + NAD+ | mitochondrion | 1.1.1.37 | KAI7836927.1 or KAI7845195.1 or (KAI7836254.1 and KAI7845353.1) | -
NADP+-dependent isocitrate dehydrogenase;NADP-dependent isocitrate dehydrogenase | 2-oxoglutarate + CO2 + NADPH -> NADP+ + D-threo-isocitrate | cytoplasm | 1.1.1.42 | KAI7835418.1 | -
methylmalonyl-CoA epimerase;DL-methylmalonyl-CoA racemase;methylmalonyl CoA epimerase | L-methylmalonyl-CoA -> (S)-methylmalonyl-CoA | mitochondrion | 5.1.99.1 | KAI7838542.1 | - Closed in the default model.
citrate synthase | oxaloacetate + H2O + acetyl-CoA -> citrate + H+ + CoA | mitochondrion | 2.3.3.3, 2.3.3.16, 2.3.3.1 | KAI7838041.1 or KAI7838690.1 or KAI7837259.1 or KAI7838692.1 or KAI7839387.1 or KAI7838691.1 | - Closed in the default model.
citrate dehydratase;aconitase;aconitate hydratase;citrate hydro-lyase;citrate hydro-lyase (cis-aconitate-forming);Cytoplasmic aconitate hydratase | citrate -> H2O + cis-Aconitate | mitochondrion | - | KAI7840319.1 | - Closed in the default model.
D-threo-isocitrate hydro-lyase (cis-aconitate-forming);aconitate hydratase;aconitase | H2O + cis-Aconitate -> D-threo-isocitrate | mitochondrion | - | KAI7840319.1 | - Closed in the default model.
methylmalonyl-CoA mutase | L-methylmalonyl-CoA -> succinyl-CoA | mitochondrion | 5.4.99.2 | KAI7837599.1 | - Closed in the default model.
succinyl-CoA synthetase;succinyl-CoA ligase;succinate-CoA ligase;succinyl-CoA synthetase (ADP-forming);Succinyl-CoA ligase | ADP + phosphate + succinyl-CoA -> ATP + CoA + succinate | mitochondrion | 6.2.1.5 | KAI7836378.1 and KAI7836379.1 and KAI7839672.1 | -
succinate dehydrogenase (quinone) | succinate + ETR-Quinones -> fumarate + ETR-Quinols | mitochondrion | 1.3.5.1 | KAI7835908.1 | -
fumarase;fumarase B;fumarate hydratase;fumarase C;fumarase A | H2O + fumarate -> (S)-malate | mitochondrion | 4.2.1.2 | KAI7836418.1 | -
propionyl CoA carboxylase;propionyl-CoA carboxylase_mitochondrion | ATP + hydrogencarbonate + propanoyl-CoA -> ADP + (S)-methylmalonyl-CoA + H+ + phosphate | mitochondrion | 6.4.1.3 | KAI7841351.1 and KAI7845174.1 | - Closed in the default model.